Pathway: Phosphatidylinositol signaling system - Blastomyces gilchristii
KEGG pathway bgh04070
Organism: Blastomyces gilchristii (Eukaryotes > Fungi > Ascomycetes > Eurotiomycetes)
Projected from a reference pathway through KEGG orthologs, so not all of it need apply to this organism.
Class: Environmental Information Processing > Signal transduction

## Reactions
1D-myo-Inositol 3-phosphate => myo-Inositol. 1D-myo-Inositol 3-phosphate + H2O <=> myo-Inositol + Orthophosphate (R01187, EC 3.1.3.25). Catalysed by myo-inositol-1(or 4)-monophosphatase: BDBG_09185.
myo-Inositol + CDP-diacylglycerol => 1-Phosphatidyl-D-myo-inositol. CDP-diacylglycerol + myo-Inositol <=> CMP + 1-Phosphatidyl-D-myo-inositol (R01802, EC 2.7.8.11). Catalysed by CDP-diacylglycerol--inositol 3-phosphatidyltransferase: BDBG_07516.
1-Phosphatidyl-D-myo-inositol => 1,2-Diacyl-sn-glycerol + Inositol 1-phosphate. 1-Phosphatidyl-D-myo-inositol + H2O <=> Inositol 1-phosphate + 1,2-Diacyl-sn-glycerol (R03332, EC 3.1.4.11). Catalysed by phosphatidylinositol phospholipase C, delta: BDBG_00914.
Inositol 1-phosphate => myo-Inositol. Inositol 1-phosphate + H2O <=> myo-Inositol + Orthophosphate (R01185, EC 3.1.3.25). Catalysed by myo-inositol-1(or 4)-monophosphatase: BDBG_09185.
Phosphatidate => CDP-diacylglycerol. CTP + Phosphatidate <=> Diphosphate + CDP-diacylglycerol (R01799, EC 2.7.7.41). Catalysed by phosphatidate cytidylyltransferase: BDBG_06128.
1-Phosphatidyl-D-myo-inositol => 1-Phosphatidyl-1D-myo-inositol 4-phosphate. ATP + 1-Phosphatidyl-D-myo-inositol <=> ADP + 1-Phosphatidyl-1D-myo-inositol 4-phosphate (R03361, EC 2.7.1.67). Catalysed by phosphatidylinositol 4-kinase A: BDBG_01676; phosphatidylinositol 4-kinase type 2: BDBG_03272.
1-Phosphatidyl-1D-myo-inositol 4-phosphate => 1-Phosphatidyl-D-myo-inositol 4,5-bisphosphate. ATP + 1-Phosphatidyl-1D-myo-inositol 4-phosphate <=> ADP + 1-Phosphatidyl-D-myo-inositol 4,5-bisphosphate (R03469, EC 2.7.1.68). Catalysed by 1-phosphatidylinositol-4-phosphate 5-kinase: BDBG_06771.
1-Phosphatidyl-D-myo-inositol 4,5-bisphosphate => D-myo-Inositol 1,4,5-trisphosphate + 1,2-Diacyl-sn-glycerol. 1-Phosphatidyl-D-myo-inositol 4,5-bisphosphate + H2O <=> D-myo-Inositol 1,4,5-trisphosphate + 1,2-Diacyl-sn-glycerol (R03435, EC 3.1.4.11). Catalysed by phosphatidylinositol phospholipase C, delta: BDBG_00914.
myo-Inositol 4-phosphate => myo-Inositol. myo-Inositol 4-phosphate + H2O <=> myo-Inositol + Orthophosphate (R01186, EC 3.1.3.25). Catalysed by myo-inositol-1(or 4)-monophosphatase: BDBG_09185.
1D-myo-Inositol 1,3,4,6-tetrakisphosphate => 1D-myo-Inositol 1,3,4,5,6-pentakisphosphate. ATP + 1D-myo-Inositol 1,3,4,6-tetrakisphosphate <=> ADP + 1D-myo-Inositol 1,3,4,5,6-pentakisphosphate (R03478, EC 2.7.1.140). Catalysed by inositol-polyphosphate multikinase: BDBG_01033.
1D-myo-Inositol 1,3,4,5,6-pentakisphosphate => Phytic acid. Phytic acid + ADP <=> 1D-myo-Inositol 1,3,4,5,6-pentakisphosphate + ATP (R05202, EC 2.7.1.158). Catalysed by inositol-pentakisphosphate 2-kinase: BDBG_06105.
Phytic acid => 1-Diphosinositol pentakisphosphate. ATP + Phytic acid <=> ADP + 1-Diphosinositol pentakisphosphate (R05799, EC 2.7.4.24). Catalysed by inositol-hexakisphosphate/diphosphoinositol-pentakisphosphate 1-kinase: BDBG_09179.
1-Diphosinositol pentakisphosphate => 1D-myo-Inositol 1,5-bis(diphosphate) 2,3,4,6-tetrakisphosphate. ATP + 1-Diphosinositol pentakisphosphate <=> ADP + 1D-myo-Inositol 1,5-bis(diphosphate) 2,3,4,6-tetrakisphosphate (R10548, EC 2.7.4.21). Catalysed by inositol-hexakisphosphate 5-kinase: BDBG_01577.
Phytic acid => 5-PP-InsP5. ATP + Phytic acid <=> ADP + 5-PP-InsP5 (R09087, EC 2.7.4.21). Catalysed by inositol-hexakisphosphate 5-kinase: BDBG_01577.
5-PP-InsP5 => 1D-myo-Inositol 1,5-bis(diphosphate) 2,3,4,6-tetrakisphosphate. ATP + 5-PP-InsP5 <=> ADP + 1D-myo-Inositol 1,5-bis(diphosphate) 2,3,4,6-tetrakisphosphate (R08964, EC 2.7.4.24). Catalysed by inositol-hexakisphosphate/diphosphoinositol-pentakisphosphate 1-kinase: BDBG_09179.
1D-myo-Inositol 1,3,4,5-tetrakisphosphate => 1D-myo-Inositol 1,3,4,5,6-pentakisphosphate. ATP + 1D-myo-Inositol 1,3,4,5-tetrakisphosphate <=> ADP + 1D-myo-Inositol 1,3,4,5,6-pentakisphosphate (R10953, EC 2.7.1.151). Catalysed by inositol-polyphosphate multikinase: BDBG_01033.
D-myo-Inositol 1,4,5-trisphosphate => 1D-myo-Inositol 1,4,5,6-tetrakisphosphate. ATP + D-myo-Inositol 1,4,5-trisphosphate <=> ADP + 1D-myo-Inositol 1,4,5,6-tetrakisphosphate (R05800, EC 2.7.1.151). Catalysed by inositol-polyphosphate multikinase: BDBG_01033.
1D-myo-Inositol 1,4,5,6-tetrakisphosphate => 1D-myo-Inositol 1,3,4,5,6-pentakisphosphate. ATP + 1D-myo-Inositol 1,4,5,6-tetrakisphosphate <=> ADP + 1D-myo-Inositol 1,3,4,5,6-pentakisphosphate (R05801, EC 2.7.1.151). Catalysed by inositol-polyphosphate multikinase: BDBG_01033.
1-Phosphatidyl-D-myo-inositol 4,5-bisphosphate => 1-Phosphatidyl-1D-myo-inositol 4-phosphate. 1-Phosphatidyl-D-myo-inositol 4,5-bisphosphate + H2O <=> 1-Phosphatidyl-1D-myo-inositol 4-phosphate + Orthophosphate (R04404, EC 3.1.3.36). Catalysed by inositol polyphosphate 5-phosphatase INPP5B/F: BDBG_08455; synaptojanin: BDBG_01692.
1-Phosphatidyl-D-myo-inositol => 1-Phosphatidyl-1D-myo-inositol 3-phosphate. ATP + 1-Phosphatidyl-D-myo-inositol <=> ADP + 1-Phosphatidyl-1D-myo-inositol 3-phosphate (R03362, EC 2.7.1.137). Catalysed by phosphatidylinositol 3-kinase: BDBG_01155.
1-Phosphatidyl-1D-myo-inositol 3-phosphate => 1-Phosphatidyl-1D-myo-inositol 3,5-bisphosphate. ATP + 1-Phosphatidyl-1D-myo-inositol 3-phosphate <=> ADP + 1-Phosphatidyl-1D-myo-inositol 3,5-bisphosphate (R05802, EC 2.7.1.150). Catalysed by 1-phosphatidylinositol-3-phosphate 5-kinase: BDBG_09377.
1-Phosphatidyl-1D-myo-inositol 3,5-bisphosphate => 1-Phosphatidyl-1D-myo-inositol 5-phosphate. 1-Phosphatidyl-1D-myo-inositol 3,5-bisphosphate + H2O <=> 1-Phosphatidyl-1D-myo-inositol 5-phosphate + Orthophosphate (R10928, EC 3.1.3.95). Catalysed by myotubularin-related protein 6/7/8: BDBG_05002.
Phosphatidylinositol-3,4,5-trisphosphate => 1-Phosphatidyl-1D-myo-inositol 3,4-bisphosphate. Phosphatidylinositol-3,4,5-trisphosphate + H2O <=> 1-Phosphatidyl-1D-myo-inositol 3,4-bisphosphate + Orthophosphate (R09827, EC 3.1.3.36). Catalysed by inositol polyphosphate 5-phosphatase INPP5B/F: BDBG_08455; synaptojanin: BDBG_01692.
1-Phosphatidyl-1D-myo-inositol 4-phosphate => 1,2-Diacyl-sn-glycerol + 1D-myo-Inositol 1,4-bisphosphate. 1-Phosphatidyl-1D-myo-inositol 4-phosphate + H2O <=> 1D-myo-Inositol 1,4-bisphosphate + 1,2-Diacyl-sn-glycerol (R10952, EC 3.1.4.11). Catalysed by phosphatidylinositol phospholipase C, delta: BDBG_00914.
1-Phosphatidyl-1D-myo-inositol 4-phosphate => 1-Phosphatidyl-D-myo-inositol. 1-Phosphatidyl-1D-myo-inositol 4-phosphate + H2O <=> 1-Phosphatidyl-D-myo-inositol + Orthophosphate (R11680, EC 3.1.3.-). Catalysed by phosphatidylinositol 4-phosphatase: BDBG_16555.
1-Phosphatidyl-D-myo-inositol => 1-Phosphatidyl-1D-myo-inositol 5-phosphate. ATP + 1-Phosphatidyl-D-myo-inositol <=> ADP + 1-Phosphatidyl-1D-myo-inositol 5-phosphate (R10951, EC 2.7.1.150). Catalysed by 1-phosphatidylinositol-3-phosphate 5-kinase: BDBG_09377.

## Other genes on the map
BDBG_07803: AGC/PKC protein kinase [K02677; EC 2.7.11.13]
BDBG_06085: calmodulin [K02183]
